Valine, leucine and isoleucine degradation - Gemella morbillorum
KEGG pathway gmo00280
Organism: Gemella morbillorum (Prokaryotes > Bacteria > Bacilli > Gemella)
Projected from a reference pathway through KEGG orthologs, so not all of it need apply to this organism.
Class: Metabolism > Amino acid metabolism

Reactions
- L-Leucine <=> 4-Methyl-2-oxopentanoate. L-Leucine + 2-Oxoglutarate <=> 4-Methyl-2-oxopentanoate + L-Glutamate (R01090, EC 2.6.1.42). Catalysed by branched-chain amino acid aminotransferase: ilvK (NCTC11323_00707).
- Enzyme N6-(dihydrolipoyl)lysine => Enzyme N6-(lipoyl)lysine. Enzyme N6-(dihydrolipoyl)lysine + NAD+ <=> Enzyme N6-(lipoyl)lysine + NADH + H+ (R07618, EC 1.8.1.4). Catalysed by dihydrolipoyl dehydrogenase: NCTC11323_01401.
- Acetyl-CoA <=> Acetoacetyl-CoA. 2 Acetyl-CoA <=> CoA + Acetoacetyl-CoA (R00238, EC 2.3.1.9). Catalysed by acetyl-CoA C-acetyltransferase: thlA (NCTC11323_00066).
- Acetyl-CoA + Acetoacetyl-CoA => (S)-3-Hydroxy-3-methylglutaryl-CoA. (S)-3-Hydroxy-3-methylglutaryl-CoA + CoA <=> Acetyl-CoA + H2O + Acetoacetyl-CoA (R01978, EC 2.3.3.10). Catalysed by hydroxymethylglutaryl-CoA synthase: pksG (NCTC11323_00065).
- (S)-Methylmalonate semialdehyde => Methylmalonate. (S)-Methylmalonate semialdehyde + NAD+ + H2O <=> Methylmalonate + NADH + H+ (R03869, EC 1.2.1.3). Catalysed by aldehyde dehydrogenase (NAD+): aldA_1 (NCTC11323_00755).
- L-Valine <=> 3-Methyl-2-oxobutanoic acid. L-Valine + 2-Oxoglutarate <=> 3-Methyl-2-oxobutanoic acid + L-Glutamate (R01214, EC 2.6.1.42). Catalysed by branched-chain amino acid aminotransferase: ilvK.
- L-Isoleucine <=> (S)-3-Methyl-2-oxopentanoic acid. L-Isoleucine + 2-Oxoglutarate <=> (S)-3-Methyl-2-oxopentanoic acid + L-Glutamate (R02199, EC 2.6.1.42). Catalysed by branched-chain amino acid aminotransferase: ilvK.
